AGORA2 Bacteroides neonati MS4: Terpenoid backbone biosynthesis
Organism: Bacteroides neonati MS4
13 reactions and 7 genes.

1. 1-deoxy-D-xylulose 5-phosphate synthase, EC 4.1.3.37
   Glyceraldehyde 3-phosphate + proton + Pyruvate => Carbon dioxide + 1-deoxy-D-xylulose 5-phosphate  (cytosol)
   Genes: TY03_RS07445

2. 1-deoxy-D-xylulose reductoisomerase, reversible, EC 1.1.1.267
   1-deoxy-D-xylulose 5-phosphate + proton + Nicotinamide adenine dinucleotide phosphate - reduced <=> 2-C-methyl-D-erythritol 4-phosphate + Nicotinamide adenine dinucleotide phosphate  (cytosol)
   Genes: TY03_RS14715

3. 2-C-methyl-D-erythritol 4-phosphate cytidylyltransferase, EC 2.7.7.60
   2-C-methyl-D-erythritol 4-phosphate + CTP + proton => 4-(cytidine 5-diphospho)-2-C-methyl-D-erythritol + Diphosphate  (cytosol)
   Genes: TY03_RS20670

4. 4-(cytidine 5-diphospho)-2-C-methyl-D-erythritol kinase, EC 2.7.1.148
   4-(cytidine 5-diphospho)-2-C-methyl-D-erythritol + ATP => 2-phospho-4-(cytidine 5-diphospho)-2-C-methyl-D-erythritol + ADP + proton  (cytosol)
   Genes: TY03_RS08610

5. 2-C-methyl-D-erythritol 2,4-cyclodiphosphate synthase, EC 4.6.1.12
   2-phospho-4-(cytidine 5-diphospho)-2-C-methyl-D-erythritol => 2-C-methyl-D-erythritol 2,4-cyclodiphosphate + CMP  (cytosol)
   Genes: TY03_RS19765

6. 2C-methyl-D-erythritol 2,4 cyclodiphosphate dehydratase, EC 1.17.7.1
   2-C-methyl-D-erythritol 2,4-cyclodiphosphate + Nicotinamide adenine dinucleotide - reduced => 1-hydroxy-2-methyl-2-(E)-butenyl 4-diphosphate + Water + Nicotinamide adenine dinucleotide  (cytosol)
   Genes: TY03_RS01350

7. 1-hydroxy-2-methyl-2-(E)-butenyl 4-diphosphate reductase (dmpp), EC 1.17.1.2
   1-hydroxy-2-methyl-2-(E)-butenyl 4-diphosphate + proton + Nicotinamide adenine dinucleotide - reduced => Dimethylallyl diphosphate + Water + Nicotinamide adenine dinucleotide  (cytosol)
   Genes: TY03_RS14430

8. 4-hydroxy-3-methylbut-2-enyl diphosphate reductase (NADP), reversible, EC 1.17.1.2
   1-hydroxy-2-methyl-2-(E)-butenyl 4-diphosphate + proton + Nicotinamide adenine dinucleotide phosphate - reduced <=> Dimethylallyl diphosphate + Water + Nicotinamide adenine dinucleotide phosphate  (cytosol)
   Genes: TY03_RS14430

9. 1-hydroxy-2-methyl-2-(E)-butenyl 4-diphosphate reductase (ipdp), EC 1.17.1.2
   1-hydroxy-2-methyl-2-(E)-butenyl 4-diphosphate + proton + Nicotinamide adenine dinucleotide - reduced => Water + Isopentenyl diphosphate + Nicotinamide adenine dinucleotide  (cytosol)
   Genes: TY03_RS14430

10. all-trans-Heptaprenyltransferase, EC 2.5.1.90
   all-trans-Heptaprenyl diphosphate + Isopentenyl diphosphate => all-trans-Octaprenyl diphosphate + Diphosphate  (cytosol)

11. trans-hexaprenyltranstransferase, EC 2.5.1.30
   all-trans-Hexaprenyl diphosphate + Isopentenyl diphosphate => all-trans-Heptaprenyl diphosphate + Diphosphate  (cytosol)

12. Hexaprenyl-pyrophosphate-synthase, EC 2.5.1.83
   Farnesyl diphosphate + 3 Isopentenyl diphosphate => all-trans-Hexaprenyl diphosphate + 3 Diphosphate  (cytosol)

13. isopentenyl-diphosphateNAD(P)+ oxidoreductase, EC 1.17.1.2
   1-hydroxy-2-methyl-2-(E)-butenyl 4-diphosphate + proton + Nicotinamide adenine dinucleotide phosphate - reduced => Water + Isopentenyl diphosphate + Nicotinamide adenine dinucleotide phosphate  (cytosol)
   Genes: TY03_RS14430

Genes: TY03_RS08610, TY03_RS14430, TY03_RS14715, TY03_RS07445, TY03_RS01350, TY03_RS19765, TY03_RS20670